# Pyrimidine metabolism - Pseudomonas thivervalensis
KEGG pathway pthv00240
Organism: Pseudomonas thivervalensis (Prokaryotes > Bacteria > other Gammaproteobacteria > Pseudomonas)
Genes are placed on KEGG's reference pathway by orthology. The organism may not use every step.
Only part of this genome's gene assignments is listed here.
Class: Metabolism > Nucleotide metabolism

Reactions
- 5,6-Dihydrouracil <=> 3-Ureidopropionate. 5,6-Dihydrouracil + H2O <=> 3-Ureidopropionate (R02269, EC 3.5.2.2). Catalysed by dihydropyrimidinase: hydA (CE140_02145).
- (R)-5,6-Dihydrothymine <=> (R)-3-Ureidoisobutyrate. (R)-5,6-Dihydrothymine + H2O <=> (R)-3-Ureidoisobutyrate (R03055, EC 3.5.2.2). Catalysed by dihydropyrimidinase: hydA.
- L-Glutamine => Carbamoyl phosphate. 2 ATP + L-Glutamine + HCO3- + H2O <=> 2 ADP + Orthophosphate + L-Glutamate + Carbamoyl phosphate (R00575, EC 6.3.5.5). Catalysed by carbamoyl-phosphate synthase large subunit: carB (CE140_15610).
- Orotidine 5'-phosphate => UMP. Orotidine 5'-phosphate <=> UMP + CO2 (R00965, EC 4.1.1.23). Catalysed by orotidine-5'-phosphate decarboxylase: pyrF (CE140_19850).
- UTP => CTP. ATP + UTP + Ammonia <=> ADP + Orthophosphate + CTP (R00571, EC 6.3.4.2). Catalysed by CTP synthase: pyrG (CE140_14080).
- UTP => CTP. ATP + UTP + L-Glutamine + H2O <=> ADP + Orthophosphate + CTP + L-Glutamate (R00573, EC 6.3.4.2). Catalysed by CTP synthase: pyrG.

Modules complete in this genome
- Pyrimidine degradation, uracil => beta-alanine, thymine => 3-aminoisobutanoate (M00046)
